MapMan bin: Cell cycle organisation > mitosis and meiosis > chromatin condensation > condensin II complex > component CAP-G2
Species: Triticum turgidum
Database: MapMan bin assignment (PLAZA 5.0)
Identifier: 13.3.1.3.2
Parent bin: Cell cycle organisation > mitosis and meiosis > chromatin condensation > condensin II complex

Genes assigned to this bin (4):
TRITD4Av1G176220, TRITD1Bv1G024680, TRITD4Bv1G027390, TRITD1Av1G021600
